# SNARE interactions in vesicular transport - Eutypa lata
KEGG pathway ela04130
Organism: Eutypa lata (Eukaryotes > Fungi > Ascomycetes > Sordariomycetes)
Projected from a reference pathway through KEGG orthologs, so not all of it need apply to this organism.
Only part of this genome's gene assignments is listed here.
Class: Genetic Information Processing > Folding, sorting and degradation

[Genes]
UCREL1_5565: putative snare domain-containing protein [K08489]
UCREL1_9621: putative snare domain-containing protein [K08501]
UCREL1_1172: putative er-golgi snare complex subunit protein [K08504]
UCREL1_4011: putative vesicle-associated membrane protein [K08515]
